# Cytoskeleton organisation > nuclear dynamics > nuclear shape determination > lamin-like protein (CRWN)

Organism: Physcomitrium patens
Source: MapMan bin assignment (MapMan store resource 542)

Genes assigned to this bin (2):
- pp3c2_34830v3.1
- pp3c1_1360v3.1

Identifier: 20.4.3.1
Parent bin: Cytoskeleton organisation > nuclear dynamics > nuclear shape determination
